Organism: Zea mays
Source: MapMan bin assignment (MapMan store resource 537)

Genes assigned to this bin (1):
- LOC100191772 (riboflavin biosynthesis protein ribD)

MapMan bin: Coenzyme metabolism > FMN/FAD biosynthesis > pyrimidine deaminase (PyrD)
Identifier: 7.10.4
Parent bin: Coenzyme metabolism > FMN/FAD biosynthesis
